O-Antigen nucleotide sugar biosynthesis - Acinetobacter shaoyimingii
KEGG pathway asha00541
Organism: Acinetobacter shaoyimingii (Prokaryotes > Bacteria > other Gammaproteobacteria > Acinetobacter)
Derived from the reference map by orthology, which does not show that the pathway is active here.
Class: Metabolism > Glycan biosynthesis and metabolism

dTDP-L-Rha biosynthesis, Glc-1P => dTDP-L-Rha (module M00793, complete in this genome):
(1) D-Glucose 1-phosphate => dTDP-glucose. dTTP + D-Glucose 1-phosphate <=> Diphosphate + dTDP-glucose (R02328, EC 2.7.7.24). Catalysed by glucose-1-phosphate thymidylyltransferase: rfbA (G8E00_13330).
(2) dTDP-glucose => dTDP-4-oxo-6-deoxy-D-glucose. dTDP-glucose <=> dTDP-4-oxo-6-deoxy-D-glucose + H2O (R06513, EC 4.2.1.46). Catalysed by dTDP-glucose 4,6-dehydratase: rfbB (G8E00_13340).
(3) dTDP-4-oxo-6-deoxy-D-glucose <=> dTDP-4-dehydro-beta-L-rhamnose (R06514, EC 5.1.3.13). Catalysed by dTDP-4-dehydrorhamnose 3,5-epimerase: rfbC (G8E00_13325).
(4) dTDP-4-dehydro-beta-L-rhamnose => dTDP-L-rhamnose. dTDP-L-rhamnose + NADP+ <=> dTDP-4-dehydro-beta-L-rhamnose + NADPH + H+ (R02777, EC 1.1.1.133). Catalysed by dTDP-4-dehydrorhamnose reductase: rfbD (G8E00_13335).

UDP-ManNAc3NAcA biosynthesis, UDP-GlcNAc => UDP-ManNAc3NAcA (module M01035, partly present):
(1) UDP-N-acetyl-alpha-D-glucosamine => UDP-N-acetyl-2-amino-2-deoxy-D-glucuronate. UDP-N-acetyl-alpha-D-glucosamine + 2 NAD+ + H2O <=> UDP-N-acetyl-2-amino-2-deoxy-D-glucuronate + 2 NADH + 2 H+ (R00421, EC 1.1.1.136). Catalysed by UDP-N-acetyl-D-glucosamine/UDP-N-acetyl-D-galactosamine dehydrogenase: tviB (G8E00_00500).
(2) UDP-N-acetyl-2-amino-2-deoxy-D-glucuronate => UDP-2-acetamido-2-deoxy-alpha-D-ribo-hex-3-uluronate. UDP-N-acetyl-2-amino-2-deoxy-D-glucuronate + NAD+ <=> UDP-2-acetamido-2-deoxy-alpha-D-ribo-hex-3-uluronate + NADH + H+ (R10140, EC 1.1.1.335). Catalysed by UDP-N-acetyl-2-amino-2-deoxyglucuronate dehydrogenase: G8E00_00505.
(3) UDP-2-acetamido-2-deoxy-alpha-D-ribo-hex-3-uluronate => UDP-2-acetamido-3-amino-2,3-dideoxy-alpha-D-glucuronate. UDP-2-acetamido-2-deoxy-alpha-D-ribo-hex-3-uluronate + L-Glutamate <=> UDP-2-acetamido-3-amino-2,3-dideoxy-alpha-D-glucuronate + 2-Oxoglutarate (R10141, EC 2.6.1.98). Catalysed by UDP-2-acetamido-2-deoxy-ribo-hexuluronate aminotransferase: G8E00_00515.
(4) UDP-2-acetamido-3-amino-2,3-dideoxy-alpha-D-glucuronate => UDP-2,3-diacetamido-2,3-dideoxy-alpha-D-glucuronate. Acetyl-CoA + UDP-2-acetamido-3-amino-2,3-dideoxy-alpha-D-glucuronate <=> CoA + UDP-2,3-diacetamido-2,3-dideoxy-alpha-D-glucuronate (R10100, EC 2.3.1.201). Catalysed by UDP-2-acetamido-3-amino-2,3-dideoxy-glucuronate N-acetyltransferase: G8E00_00510.
(5) UDP-2,3-diacetamido-2,3-dideoxy-alpha-D-glucuronate => UDP-2,3-diacetamido-2,3-dideoxy-alpha-D-mannuronate. Reaction R09600. No gene is listed for this step.

Further reactions:
- UDP-glucose => UDP-glucuronate. UDP-glucose + H2O + 2 NAD+ <=> UDP-glucuronate + 2 NADH + 2 H+ (R00286, EC 1.1.1.22). Catalysed by UDPglucose 6-dehydrogenase: G8E00_00560, G8E00_13380.
- UDP-N-acetyl-D-galactosamine => UDP-N-acetyl-D-galactosaminuronic acid. UDP-N-acetyl-D-galactosamine + 2 NAD+ + H2O <=> UDP-N-acetyl-D-galactosaminuronic acid + 2 NADH + 2 H+ (R06894, EC 1.1.1.-). Catalysed by UDP-N-acetyl-D-glucosamine/UDP-N-acetyl-D-galactosamine dehydrogenase: tviB.
- D-Glucose 1-phosphate <=> UDP-glucose. UTP + D-Glucose 1-phosphate <=> Diphosphate + UDP-glucose (R00289, EC 2.7.7.9). Catalysed by UTP--glucose-1-phosphate uridylyltransferase: galU (G8E00_00555).
- N-Acetyl-alpha-D-glucosamine 1-phosphate => UDP-N-acetyl-alpha-D-glucosamine. UTP + N-Acetyl-alpha-D-glucosamine 1-phosphate <=> Diphosphate + UDP-N-acetyl-alpha-D-glucosamine (R00416, EC 2.7.7.23). Catalysed by bifunctional UDP-N-acetylglucosamine pyrophosphorylase / glucosamine-1-phosphate N-acetyltransferase: glmU (G8E00_15720).

Other genes on the map:
- galE (G8E00_00570): UDP-glucose 4-epimerase GalE [K01784; EC 5.1.3.2]
- galE (G8E00_08305): UDP-glucose 4-epimerase GalE [K01784; EC 5.1.3.2]
- glf (G8E00_13320): UDP-galactopyranose mutase [K01854; EC 5.4.99.9]
- G8E00_13385: NAD-dependent epimerase [K08679; EC 5.1.3.6]
- G8E00_00575: phosphomannomutase CpsG [K01840; EC 5.4.2.8]

Modules complete in this genome:
- CMP-KDO biosynthesis, ribulose-5P => CMP-KDO (M00063)
- dTDP-L-Rha biosynthesis, Glc-1P => dTDP-L-Rha (M00793)
